Pathway: Glycerophospholipid metabolism - Achromobacter spanius
KEGG pathway asw00564
Organism: Achromobacter spanius (Prokaryotes > Bacteria > Betaproteobacteria > Achromobacter)
Projected from a reference pathway through KEGG orthologs, so not all of it need apply to this organism.
Class: Metabolism > Lipid metabolism

[Phosphatidylethanolamine (PE) biosynthesis, PA => PS => PE (module M00093, complete in this genome)]
Step 1: Phosphatidate => CDP-diacylglycerol. CTP + Phosphatidate <=> Diphosphate + CDP-diacylglycerol (R01799, EC 2.7.7.41). Catalysed by phosphatidate cytidylyltransferase: CVS48_17145.
Step 2: CDP-diacylglycerol => Phosphatidylserine. CDP-diacylglycerol + L-Serine <=> CMP + Phosphatidylserine (R01800, EC 2.7.8.8). Catalysed by CDP-diacylglycerol---serine O-phosphatidyltransferase: pssA (CVS48_00060), pssA (CVS48_29115).
Step 3: Phosphatidylserine => Phosphatidylethanolamine. Phosphatidylserine <=> Phosphatidylethanolamine + CO2 (R02055, EC 4.1.1.65). Catalysed by phosphatidylserine decarboxylase: psd (CVS48_19165).

[Further reactions]
1,2-Diacyl-sn-glycerol => Phosphatidate. ATP + 1,2-Diacyl-sn-glycerol <=> ADP + Phosphatidate (R02240, EC 2.7.1.107). Catalysed by diacylglycerol kinase (ATP): CVS48_11065.
Phosphatidylcholine => Choline phosphate + 1,2-Diacyl-sn-glycerol. Phosphatidylcholine + H2O <=> 1,2-Diacyl-sn-glycerol + Choline phosphate (R01312, EC 3.1.4.3). Catalysed by phospholipase C: CVS48_10985, CVS48_16230, CVS48_26195.
sn-Glycero-3-phosphocholine => sn-Glycerol 3-phosphate + Choline. sn-Glycero-3-phosphocholine + H2O <=> Choline + sn-Glycerol 3-phosphate (R01030, EC 3.1.4.46). Catalysed by glycerophosphoryl diester phosphodiesterase: CVS48_19730.
1-Acyl-sn-glycerol 3-phosphate => Phosphatidate. Phosphatidate + CoA <=> 1-Acyl-sn-glycerol 3-phosphate + Acyl-CoA (R02241, EC 2.3.1.51). Catalysed by 1-acyl-sn-glycerol-3-phosphate acyltransferase: CVS48_01965, CVS48_03305.
sn-Glycerol 3-phosphate <=> Glycerone phosphate. sn-Glycerol 3-phosphate + FAD <=> Glycerone phosphate + FADH2 (R00848, EC 1.1.5.3). Catalysed by glycerol-3-phosphate dehydrogenase: CVS48_20040, CVS48_22105.
sn-Glycerol 3-phosphate => 1-Acyl-sn-glycerol 3-phosphate. Acyl phosphate + sn-Glycerol 3-phosphate <=> 1-Acyl-sn-glycerol 3-phosphate + Orthophosphate (R12241, EC 2.3.1.275). Catalysed by acyl phosphate:glycerol-3-phosphate acyltransferase: CVS48_19825.
Phosphatidylethanolamine => Ethanolamine phosphate + 1,2-Diacyl-sn-glycerol. Phosphatidylethanolamine + H2O <=> 1,2-Diacyl-sn-glycerol + Ethanolamine phosphate (R02052, EC 3.1.4.3). Catalysed by phospholipase C: CVS48_10985, CVS48_16230, CVS48_26195.
sn-Glycero-3-phosphoethanolamine => Ethanolamine + sn-Glycerol 3-phosphate. sn-Glycero-3-phosphoethanolamine + H2O <=> Ethanolamine + sn-Glycerol 3-phosphate (R01470, EC 3.1.4.46). Catalysed by glycerophosphoryl diester phosphodiesterase: CVS48_19730.
CDP-diacylglycerol => Phosphatidylglycerophosphate. CDP-diacylglycerol + sn-Glycerol 3-phosphate <=> CMP + Phosphatidylglycerophosphate (R01801, EC 2.7.8.5). Catalysed by CDP-diacylglycerol---glycerol-3-phosphate 3-phosphatidyltransferase: pgsA (CVS48_23240).
Phosphatidylglycerophosphate => Phosphatidylglycerol. Phosphatidylglycerophosphate + H2O <=> Phosphatidylglycerol + Orthophosphate (R02029, EC 3.1.3.27). Catalysed by phosphatidylglycerophosphatase A: CVS48_11045.
Phosphatidylglycerol => 1,2-Diacyl-sn-glycerol + 1,2-Diacyl-sn-glycerol. Phosphatidylglycerol + H2O <=> 1,2-Diacyl-sn-glycerol + sn-Glycerol 3-phosphate (R02027, EC 3.1.4.3). Catalysed by phospholipase C: CVS48_10985, CVS48_16230, CVS48_26195.
Phosphatidylglycerol => Cardiolipin. 2 Phosphatidylglycerol <=> Cardiolipin + Glycerol (R07390, EC 2.7.8.-). Catalysed by cardiolipin synthase A/B: CVS48_06955, CVS48_18430, cls (CVS48_24895), CVS48_26495.
Phosphatidylglycerol => Cardiolipin. Phosphatidylglycerol + Phosphatidylethanolamine <=> Cardiolipin + Ethanolamine (R11062, EC 2.7.8.-). Catalysed by cardiolipin synthase C: CVS48_12320.

[Modules complete in this genome]
Phosphatidylethanolamine (PE) biosynthesis, PA => PS => PE (M00093)
